Organism: Ananas comosus
Source: MapMan bin assignment (PLAZA 5.0)

Genes assigned to this bin (1):
- LOC109725820 (protein POLYCHOME-like)

MapMan bin: Cell cycle organisation > mitosis and meiosis > metaphase to anaphase transition > Anaphase-Promoting Complex/Cyclosome (APC/C)-dependent ubiquitination > regulatory protein (OSD1/UVI4)
Identifier: 13.3.3.1.5
Parent bin: Cell cycle organisation > mitosis and meiosis > metaphase to anaphase transition > Anaphase-Promoting Complex/Cyclosome (APC/C)-dependent ubiquitination
